Organism: Spirodela polyrhiza
Source: MapMan bin assignment (PLAZA 5.0)

Genes assigned to this bin (5):
Spipo22G0023800, Spipo3G0007400, Spipo4G0005800, Spipo9G0002200, Spipo9G0009500

MapMan bin: Redox homeostasis > thiol-based redox regulation > thioredoxin activities > H-type thioredoxin
Identifier: 10.4.3.2
Parent bin: Redox homeostasis > thiol-based redox regulation > thioredoxin activities
